CDP-diacylglycerol biosynthesis in Dehalogenimonas alkenigignens

Class: Phospholipid metabolism. Proteins placed by automatic annotation (unreviewed entries).

Sub-pathway: CDP-diacylglycerol from sn-glycerol 3-phosphate
Step 3 of 3: phosphatidate cytidylyltransferase (EC 2.7.7.41). Genes: DEALK_03820 (A0A0W0GG59)
  a 1,2-diacyl-sn-glycero-3-phosphate + CTP + H(+) = a CDP-1,2-diacyl-sn-glycerol + diphosphate [RHEA:16229]
